Propanoate metabolism in Bradyrhizobium japonicum USDA 110
Subsystem of AGORA2 Bradyrhizobium japonicum USDA 110, a genome-scale metabolic model of Bradyrhizobium japonicum USDA 110, version 2.01. It holds 8 reactions and 42 genes.

- Acetoacetate + ATP + CoA => Acetoacetyl-CoA + AMP + Diphosphate in the cytosol. Acetoacetyl Coenzyme A:Acetate Coa-Transferase (EC 6.2.1.16), encoded by (AAV28_RS20075 or AAV28_RS17940) or (AAV28_RS28360 and (AAV28_RS26730 or AAV28_RS12435 or AAV28_RS39160 or AAV28_RS03520 or AAV28_RS13685 or AAV28_RS02070 or AAV28_RS36080 or AAV28_RS35955 or AAV28_RS30940 or AAV28_RS28370 or AAV28_RS36705 or AAV28_RS01735 or AAV28_RS07575 or pimA [AAV28_RS36145] or AAV28_RS20280 or AAV28_RS03465 or AAV28_RS25395 or AAV28_RS13530 or AAV28_RS11275 or AAV28_RS13165 or AAV28_RS01805 or AAV28_RS03310 or AAV28_RS41050 or AAV28_RS11260 or AAV28_RS14195 or AAV28_RS36375 or AAV28_RS16745 or AAV28_RS15765)). Rhea 16120; KEGG R01357; MetaNetX MNXR95136.
- Succinyl-CoA <=> (R)-methylmalonyl-CoA(5-) in the cytosol. Methylmalonyl-CoA mutase (EC 5.4.99.2), encoded by scpA [AAV28_RS11775]. MetaNetX MNXR3604.
- (R)-methylmalonyl-CoA(5-) <=> (S)-methylmalonyl-CoA(5-) in the cytosol. methylmalonyl-CoA epimerase (EC 5.1.99.1), encoded by mce [AAV28_RS21260]. MetaNetX MNXR83385.
- ATP + CoA + Propionate => ADP + phosphate + Propanoyl-CoA in the cytosol. Acetate Coenzyme A Ligase (ADP-Forming) (EC 6.2.1.13), encoded by (AAV28_RS03415 or acs [AAV28_RS41385] or AAV28_RS33890 or AAV28_RS16295) and unknown gene. MetaNetX MNXR95221.
- H2O + Oxaloacetate + Propanoyl-CoA => 2-methylcitrate(3-) + CoA + H+ in the cytosol. 2-Methylcitrate Synthase (EC 2.3.3.5), encoded by AAV28_RS39405. Rhea 23783; KEGG R00931; MetaNetX MNXR101417.
- ATP + Bicarbonate + Propanoyl-CoA => ADP + H+ + (S)-methylmalonyl-CoA(5-) + phosphate in the cytosol. Propionyl-CoA carboxylase (EC 6.4.1.3), encoded by AAV28_RS23595. MetaNetX MNXR83988.
- phosphate + Propanoyl-CoA => CoA + Propanoyl phosphate in the cytosol. Phosphate acetyltransferase (EC 2.3.1.8), encoded by AAV28_RS13805. MetaNetX MNXR4501.
- ADP + Propanoyl phosphate <=> ATP + Propionate in the cytosol. Propionate kinase (EC 2.7.2.1), encoded by AAV28_RS13810 or AAV28_RS09030. MetaNetX MNXR4375.